Galactose metabolism in Lophiostoma macrostomum CBS 122681

Class: Carbohydrate metabolism. Proteins placed by automatic annotation (unreviewed entries).

Member: galactokinase (EC 2.7.1.6). Genes: K491DRAFT_649338 (A0A6A6TKJ9)
  alpha-D-galactose + ATP = alpha-D-galactose 1-phosphate + ADP + H(+) [RHEA:13553]
Member: UDP-glucose--hexose-1-phosphate uridylyltransferase (EC 2.7.7.12). Genes: K491DRAFT_584968 (A0A6A6TRK4)
  alpha-D-galactose 1-phosphate + UDP-alpha-D-glucose = alpha-D-glucose 1-phosphate + UDP-alpha-D-galactose [RHEA:13989]
Member: UDP-glucose 4-epimerase (EC 5.1.3.2). Genes: K491DRAFT_775853 (A0A6A6TIP1)
  UDP-alpha-D-glucose = UDP-alpha-D-galactose [RHEA:22168]
